A KEGG organism pathway
Organism: Glaciecola sp. 4H-3-7+YE-5 (Prokaryotes > Bacteria > other Gammaproteobacteria > Glaciecola)
Projected from a reference pathway through KEGG orthologs, so not all of it need apply to this organism.

[Reaction sequence 1]
(1) Pyruvate => (S)-2-Acetolactate. (S)-2-Acetolactate + CO2 <=> 2 Pyruvate (R00226, EC 2.2.1.6). Catalysed by acetolactate synthase I/II/III large subunit: Glaag_0695, Glaag_3828; acetolactate synthase I/III small subunit: Glaag_0696.
(2) (S)-2-Acetolactate <=> 3-Hydroxy-3-methyl-2-oxobutanoic acid (R05071, EC 1.1.1.86). Catalysed by ketol-acid reductoisomerase: Glaag_4214.
(3) 3-Hydroxy-3-methyl-2-oxobutanoic acid <=> (R)-2,3-Dihydroxy-3-methylbutanoate. (R)-2,3-Dihydroxy-3-methylbutanoate + NADP+ <=> 3-Hydroxy-3-methyl-2-oxobutanoic acid + NADPH + H+ (R04440, EC 1.1.1.86). Catalysed by ketol-acid reductoisomerase: Glaag_4214.
  Alternative to steps 2-3: (S)-2-Acetolactate => (R)-2,3-Dihydroxy-3-methylbutanoate. (R)-2,3-Dihydroxy-3-methylbutanoate + NADP+ <=> (S)-2-Acetolactate + NADPH + H+ (R04439, EC 1.1.1.86). Catalysed by ketol-acid reductoisomerase: Glaag_4214.
(4) (R)-2,3-Dihydroxy-3-methylbutanoate => 3-Methyl-2-oxobutanoic acid. (R)-2,3-Dihydroxy-3-methylbutanoate <=> 3-Methyl-2-oxobutanoic acid + H2O (R04441, EC 4.2.1.9). Catalysed by dihydroxy-acid dehydratase: Glaag_4209.
(5) 3-Methyl-2-oxobutanoic acid => L-Valine. L-Valine + 2-Oxoglutarate <=> 3-Methyl-2-oxobutanoic acid + L-Glutamate (R01214, EC 2.6.1.42). Catalysed by branched-chain amino acid aminotransferase: Glaag_1437.
(6) New starting compound: 2-Oxobutanoate => (S)-2-Aceto-2-hydroxybutanoate. Pyruvate + 2-Oxobutanoate <=> (S)-2-Aceto-2-hydroxybutanoate + CO2 (R08648, EC 2.2.1.6). Catalysed by acetolactate synthase I/II/III large subunit: Glaag_0695, Glaag_3828; acetolactate synthase I/III small subunit: Glaag_0696.
(7) (S)-2-Aceto-2-hydroxybutanoate <=> (R)-3-Hydroxy-3-methyl-2-oxopentanoate (R05069, EC 1.1.1.86). Catalysed by ketol-acid reductoisomerase: Glaag_4214.
(8) (R)-3-Hydroxy-3-methyl-2-oxopentanoate <=> (R)-2,3-Dihydroxy-3-methylpentanoate. (R)-2,3-Dihydroxy-3-methylpentanoate + NADP+ <=> (R)-3-Hydroxy-3-methyl-2-oxopentanoate + NADPH + H+ (R05068, EC 1.1.1.86). Catalysed by ketol-acid reductoisomerase: Glaag_4214.
(9) (R)-2,3-Dihydroxy-3-methylpentanoate => (S)-3-Methyl-2-oxopentanoic acid. (R)-2,3-Dihydroxy-3-methylpentanoate <=> (S)-3-Methyl-2-oxopentanoic acid + H2O (R05070, EC 4.2.1.9). Catalysed by dihydroxy-acid dehydratase: Glaag_4209.
(10) (S)-3-Methyl-2-oxopentanoic acid => L-Isoleucine. L-Isoleucine + 2-Oxoglutarate <=> (S)-3-Methyl-2-oxopentanoic acid + L-Glutamate (R02199, EC 2.6.1.42). Catalysed by branched-chain amino acid aminotransferase: Glaag_1437.

[Reaction sequence 2]
(1) 3-Methyl-2-oxobutanoic acid + Acetyl-CoA => alpha-Isopropylmalate. alpha-Isopropylmalate + CoA <=> Acetyl-CoA + 3-Methyl-2-oxobutanoic acid + H2O (R01213, EC 2.3.3.13). Catalysed by 2-isopropylmalate synthase: Glaag_1085, Glaag_1488.
(2) alpha-Isopropylmalate <=> (2R,3S)-3-Isopropylmalate. alpha-Isopropylmalate <=> 2-Isopropylmaleate + H2O (R03968, EC 4.2.1.33). Catalysed by 3-isopropylmalate/(R)-2-methylmalate dehydratase large subunit: Glaag_1083, Glaag_1536; 3-isopropylmalate/(R)-2-methylmalate dehydratase small subunit: Glaag_1082, Glaag_1537. Then: (2R,3S)-3-Isopropylmalate <=> 2-Isopropylmaleate + H2O (R04001, EC 4.2.1.33). Catalysed by 3-isopropylmalate/(R)-2-methylmalate dehydratase large subunit: Glaag_1083, Glaag_1536; 3-isopropylmalate/(R)-2-methylmalate dehydratase small subunit: Glaag_1082, Glaag_1537.
(3) (2R,3S)-3-Isopropylmalate => 4-Methyl-2-oxopentanoate. (2R,3S)-3-Isopropylmalate + NAD+ <=> (2S)-2-Isopropyl-3-oxosuccinate + NADH + H+ (R04426, EC 1.1.1.85). Catalysed by 3-isopropylmalate dehydrogenase: Glaag_1084. Then: 4-Methyl-2-oxopentanoate + CO2 <=> (2S)-2-Isopropyl-3-oxosuccinate (R01652). Non-enzymatic.

[Reaction sequence 3 (genes listed for only part of it)]
(1) Pyruvate => (R)-2-Methylmalate. Reaction R07399. No gene is listed for this step.
(2) (R)-2-Methylmalate => 2-Methylmaleate. (R)-2-Methylmalate <=> 2-Methylmaleate + H2O (R03896, EC 4.2.1.35). Catalysed by 3-isopropylmalate/(R)-2-methylmalate dehydratase large subunit: Glaag_1083, Glaag_1536; 3-isopropylmalate/(R)-2-methylmalate dehydratase small subunit: Glaag_1082, Glaag_1537.
(3) 2-Methylmaleate => D-erythro-3-Methylmalate. 2-Methylmaleate + H2O <=> D-erythro-3-Methylmalate (R03898, EC 4.2.1.35). Catalysed by 3-isopropylmalate/(R)-2-methylmalate dehydratase large subunit: Glaag_1083, Glaag_1536; 3-isopropylmalate/(R)-2-methylmalate dehydratase small subunit: Glaag_1082, Glaag_1537.
(4) D-erythro-3-Methylmalate => 2-Oxobutanoate. 2-Oxobutanoate + CO2 + NADH + H+ <=> D-erythro-3-Methylmalate + NAD+ (R00994, EC 1.1.1.85). Catalysed by 3-isopropylmalate dehydrogenase: Glaag_1084.

[Further reactions]
  L-Threonine => 2-Oxobutanoate. L-Threonine <=> 2-Oxobutanoate + Ammonia (R00996, EC 4.3.1.19). Catalysed by threonine dehydratase: Glaag_0325, Glaag_4208.
  3-Methyl-2-oxobutanoic acid <=> L-Valine. L-Valine + Pyruvate <=> 3-Methyl-2-oxobutanoic acid + L-Alanine (R01215, EC 2.6.1.66). Catalysed by alanine-synthesizing transaminase: Glaag_2234.
  3-Methyl-2-oxobutanoic acid => L-Valine. L-Valine + H2O + NAD+ <=> 3-Methyl-2-oxobutanoic acid + Ammonia + NADH + H+ (R01434, EC 1.4.1.9). Catalysed by leucine dehydrogenase: Glaag_1333.
  (S)-3-Methyl-2-oxopentanoic acid => L-Isoleucine. L-Isoleucine + NAD+ + H2O <=> (S)-3-Methyl-2-oxopentanoic acid + Ammonia + NADH + H+ (R02196, EC 1.4.1.9). Catalysed by leucine dehydrogenase: Glaag_1333.
  L-Leucine <=> 4-Methyl-2-oxopentanoate. L-Leucine + H2O + NAD+ <=> 4-Methyl-2-oxopentanoate + Ammonia + NADH + H+ (R01088, EC 1.4.1.9). Catalysed by leucine dehydrogenase: Glaag_1333.
  L-Leucine <=> 4-Methyl-2-oxopentanoate. L-Leucine + 2-Oxoglutarate <=> 4-Methyl-2-oxopentanoate + L-Glutamate (R01090, EC 2.6.1.42). Catalysed by branched-chain amino acid aminotransferase: Glaag_1437.

[Compounds on the reference map, across all species]
Pyruvate; Acetyl-CoA; 2-Oxobutanoate; L-Leucine; 3-Methyl-2-oxobutanoic acid; L-Valine; L-Threonine; 4-Methyl-2-oxopentanoate; L-Isoleucine; (S)-3-Methyl-2-oxopentanoic acid; 2-Methylmaleate; alpha-Isopropylmalate; (R)-2-Methylmalate; 2-Isopropylmaleate; 3-Hydroxy-3-methyl-2-oxobutanoic acid; (2S)-2-Isopropyl-3-oxosuccinate; (R)-2,3-Dihydroxy-3-methylbutanoate; (2R,3S)-3-Isopropylmalate; (S)-2-Aceto-2-hydroxybutanoate; (R)-2,3-Dihydroxy-3-methylpentanoate; (S)-2-Acetolactate; D-erythro-3-Methylmalate; (R)-3-Hydroxy-3-methyl-2-oxopentanoate

The pathway described above: Valine, leucine and isoleucine biosynthesis - Glaciecola sp. 4H-3-7+YE-5
KEGG pathway gag00290
Class: Metabolism > Amino acid metabolism

[Modules complete in this genome]
  Valine/isoleucine biosynthesis, pyruvate => valine / 2-oxobutanoate => isoleucine (M00019)
  Isoleucine biosynthesis, threonine => 2-oxobutanoate => isoleucine (M00570)
  Leucine biosynthesis, 2-oxoisovalerate => 2-oxoisocaproate (M00432)

[Related pathways]
  Glycine, serine and threonine metabolism; Valine, leucine and isoleucine degradation; Pyruvate metabolism
